Teichoic acid biosynthesis - Sphingomonas glaciei
KEGG pathway sglc00552
Organism: Sphingomonas glaciei (Prokaryotes > Bacteria > Alphaproteobacteria > Sphingomonas)
The steps and any description are KEGG's general ones. This genome's genes are matched to them by orthology.
Class: Metabolism > Glycan biosynthesis and metabolism

[Reactions]
* di-trans,poly-cis-Undecaprenyl diphosphate => di-trans,poly-cis-Undecaprenyl phosphate. di-trans,poly-cis-Undecaprenyl diphosphate + H2O <=> di-trans,poly-cis-Undecaprenyl phosphate + Orthophosphate (R05627, EC 3.6.1.27). Catalysed by undecaprenyl-diphosphatase: M1K48_07630.
